Small cell lung cancer - Cricetulus griseus (Chinese hamster)
KEGG pathway cge05222
Organism: Cricetulus griseus (Chinese hamster) (Eukaryotes > Animals > Mammals > Rodents)
Derived from the reference map by orthology, which does not show that the pathway is active here.
Class: Human Diseases > Cancer: specific types

Lung cancer is a leading cause of cancer death among men and women in industrialized countries. Small cell lung carcinoma (SCLC) is a highly aggressive neoplasm, which accounts for approximately 25% of all lung cancer cases. Molecular mechanisms altered in SCLC include induced expression of oncogene, MYC, and loss of tumorsuppressor genes, such as p53, PTEN, RB, and FHIT. The overexpression of MYC proteins in SCLC is largely a result of gene amplification. Such overexpression leads to more rapid proliferation and loss of terminal differentiation. Mutation or deletion of p53 or PTEN can lead to more rapid proliferation and reduced apoptosis. The retinoblastoma gene RB1 encodes a nuclear phosphoprotein that helps to regulate cell-cycle progression. The fragile histidine triad gene FHIT encodes the enzyme diadenosine triphosphate hydrolase, which is thought to have an indirect role in proapoptosis and cell-cycle control.

Interactions and regulation (reference wiring, genes placed by orthology)
* Retinoate/9-cis-Retinoic acid has lost its interaction with the complex of Rxra/Rxrb/Rxrg + Rarb.
* Bcl2 inhibits Bax.
* Tp53 has lost its interaction with Cdkn1a, Gadd45g/Gadd45b/Gadd45a, Bax, Bak1, Ddb2 and Polk.
* 100751857 [CYC] group (100751857 [CYC], 100754043 [CYC], 100757098 [CYC], 100764460 [CYC], 100768478 [CYC], 100773626 [CYC], 103160806 [CYC], 103164112 [CYC], 107977792 [CYC]) has lost its interaction with Casp9/103160479 [CASP9]/113833881 [CASP9].
* Casp9/103160479 [CASP9]/113833881 [CASP9] has lost its interaction with Casp3.
* 100758500 [APAF1] has lost its interaction with Casp9/103160479 [CASP9]/113833881 [CASP9].
* E2f1/E2f2/E2f3 dissociates from Rb1.
* The complex of Max + Myc induces expression of the complex of Cdk4/Cdk6 + Ccnd1 and Cks2 group (Cks2, 100760892 [CKS1], 100771339 [CKS1], 118237705 [CKS1]).
* The complex of Max + Myc inhibits Zbtb17.
* Zbtb17 induces expression of 113833995 [CDKN2B].
* 113833995 [CDKN2B] inhibits the complex of Cdk4/Cdk6 + Ccnd1.
* The complex of Cdk4/Cdk6 + Ccnd1 phosphorylates Rb1.
* Cks2 group activates Skp2.
* Skp2 inhibits Cdkn1b.
* Cdkn1b inhibits the complex of Ccne1/Ccne2 + Cdk2.
* The complex of Ccne1/Ccne2 + Cdk2 phosphorylates Rb1.
* Lamc1 group (Lamc1, Lamb1, Lama1, Fn1, Col4a1, Col4a3, Col4a2, Lama3, Lama5, Lama4, Lamb2, Lamb3, Lamc2, Lamc3, 100771923 [LAMA1_2], 100756006 [COL4A], 100772575 [COL4A], 100772869 [COL4A]) activates the complex of Itgb1 + Itga2b group (Itga2b, Itga2, Itga3, Itga6, Itgav).
* The complex of Itgb1 + Itga2b group activates Ptk2.
* Ptk2 activates Pik3ca group (Pik3ca, Pik3cb, Pik3cd, Pik3r1, Pik3r2, 100774067 [PIK3R1_2_3]).
* Pik3ca group is linked to Akt3/Akt2/Akt1 via Phosphatidylinositol-3,4,5-trisphosphate.
* Akt3/Akt2/Akt1 activates Chuk/Ikbkb/Ikbkg by phosphorylation.
* Chuk/Ikbkb/Ikbkg phosphorylates Nfkbia.
* Nfkbia dissociates from Nfkb1/Rela.
* Nfkb1/Rela induces expression of Ccnd1, Birc2 group (Birc2, Xiap, Birc7, 100761700 [BIRC2_3]), Bcl2l1, Traf1 group (Traf1, Traf2, Traf3, Traf6, Traf4, Traf5), Ptgs2 and Nos2.
* Pten has lost its interaction with Phosphatidylinositol-3,4,5-trisphosphate.

Genes
* Pik3ca (100689251): phosphatidylinositol 4,5-bisphosphate 3-kinase catalytic subunit alpha isoform isoform X1 [K00922; EC 2.7.1.153]
* Pik3cb (100689252): phosphatidylinositol 4,5-bisphosphate 3-kinase catalytic subunit beta isoform isoform X2 [K00922; EC 2.7.1.153]
* Pik3cd (100769225): phosphatidylinositol 4,5-bisphosphate 3-kinase catalytic subunit delta isoform isoform X2 [K00922; EC 2.7.1.153]
* Pten (100764294): phosphatidylinositol 3,4,5-trisphosphate 3-phosphatase and dual-specificity protein phosphatase PTEN isoform X3 [K01110; EC 3.1.3.16, 3.1.3.48, 3.1.3.67]
* Fhit (100755382): bis(5'-adenosyl)-triphosphatase [K01522; EC 3.6.1.29]
* 100758500: apoptotic protease-activating factor 1 isoform X4 [K02084]
* Cdk4 (100760122): cyclin-dependent kinase 4 [K02089; EC 2.7.11.22]
* Cdk6 (100764515): cyclin-dependent kinase 6 isoform X2 [K02091; EC 2.7.11.22]
* Bax (100689032): apoptosis regulator BAX [K02159]
* Bcl2 (100774873): apoptosis regulator Bcl-2 isoform X3 [K02161]
* Casp3 (100689061): caspase-3 [K02187; EC 3.4.22.56]
* Cdk2 (100689039): cyclin-dependent kinase 2 [K02206; EC 2.7.11.22]
* Cks2 (100760104): cyclin-dependent kinases regulatory subunit 2 isoform X2 [K02219]
* 100760892: cyclin-dependent kinases regulatory subunit 1 [K02219]
* 100771339: LOW QUALITY PROTEIN: cyclin-dependent kinases regulatory subunit 2-like [K02219]
* 118237705: cyclin-dependent kinases regulatory subunit 1 isoform X2 [K02219]
* Nfkb1 (100770607): nuclear factor NF-kappa-B p105 subunit isoform X3 [K02580]
* Pik3r1 (100750761): phosphatidylinositol 3-kinase regulatory subunit alpha isoform X1 [K02649]
* Pik3r2 (100771181): phosphatidylinositol 3-kinase regulatory subunit beta isoform X2 [K02649]
* 100774067: phosphatidylinositol 3-kinase regulatory subunit gamma isoform X1 [K02649]
* Traf1 (100756802): TNF receptor-associated factor 1 isoform X2 [K03172]
* Traf2 (100762099): TNF receptor-associated factor 2 isoform X1 [K03173; EC 2.3.2.27]
* Traf3 (100756323): TNF receptor-associated factor 3 isoform X1 [K03174]
* Traf6 (100753700): TNF receptor-associated factor 6 [K03175; EC 2.3.2.27]
* Polk (100758099): DNA polymerase kappa isoform X3 [K03511; EC 2.7.7.7]
* Skp2 (100771396): S-phase kinase-associated protein 2 isoform X1 [K03875]
* Myc (100773301): myc proto-oncogene protein isoform X2 [K04377]
* Casp9 (100689370): caspase-9 [K04399; EC 3.4.22.62]
* 103160479: caspase-9-like [K04399; EC 3.4.22.62]
* 113833881: caspase-9-like [K04399; EC 3.4.22.62]
* Gadd45g (100759228): growth arrest and DNA damage-inducible protein GADD45 gamma [K04402]
* Gadd45b (100766127): growth arrest and DNA damage-inducible protein GADD45 beta [K04402]
* Gadd45a (103159266): growth arrest and DNA damage-inducible protein GADD45 alpha isoform X2 [K04402]
* Tp53 (100682525): cellular tumor antigen p53 [K04451]
* Max (100752515): protein max isoform X2 [K04453]
* Akt3 (100752454): RAC-gamma serine/threonine-protein kinase [K04456; EC 2.7.11.1]
* Akt2 (100768351): RAC-beta serine/threonine-protein kinase isoform X2 [K04456; EC 2.7.11.1]
* Akt1 (100769460): RAC-alpha serine/threonine-protein kinase isoform X2 [K04456; EC 2.7.11.1]
* Chuk (100754432): inhibitor of nuclear factor kappa-B kinase subunit alpha isoform X5 [K04467; EC 2.7.11.10]
* Ccnd1 (100689063): G1/S-specific cyclin-D1 [K04503]
* Bcl2l1 (100689371): bcl-2-like protein 1 [K04570]
* 113833995: cyclin-dependent kinase 4 inhibitor B [K04685]
* Xiap (100689374): baculoviral IAP repeat-containing protein 4 [K04725; EC 2.3.2.27]
* Nfkbia (100754153): NF-kappa-B inhibitor alpha isoform X2 [K04734]
* Rela (100763542): transcription factor p65 isoform X4 [K04735]
* Lamc1 (100761564): laminin subunit gamma-1 isoform X2 [K05635]
* Lamb1 (100757343): laminin subunit beta-1 isoform X1 [K05636]
* Lama1 (100765555): laminin subunit alpha-1 isoform X2 [K05637]
* 100771923: laminin subunit alpha-2 isoform X3 [K05637]
* Fn1 (100751189): fibronectin isoform X1 [K05717]
* Itgb1 (100763033): integrin beta-1 isoform X2 [K05719]
* Ptk2 (100759464): focal adhesion kinase 1 isoform X5 [K05725; EC 2.7.10.2]
* 100756006: collagen alpha-4(IV) chain isoform X2 [K06237]
* Col4a1 (100757740): collagen alpha-1(IV) chain isoform X4 [K06237]
* 100772575: collagen alpha-5(IV) chain isoform X2 [K06237]
* 100772869: collagen alpha-6(IV) chain isoform X3 [K06237]
* Col4a3 (103158667): collagen alpha-3(IV) chain isoform X2 [K06237]
* Col4a2 (107976999): collagen alpha-2(IV) chain isoform X2 [K06237]
* Lama3 (100755004): laminin subunit alpha-3 isoform X3 [K06240]
* Lama5 (100755091): laminin subunit alpha-5 [K06240]
* Lama4 (100757321): laminin subunit alpha-4 isoform X1 [K06241]
* Lamb2 (100762566): laminin subunit beta-2 isoform X1 [K06243]
* Lamb3 (100763082): laminin subunit beta-3 [K06244]
* Lamc2 (100765048): laminin subunit gamma-2 isoform X2 [K06246]
* Lamc3 (100751974): laminin subunit gamma-3 isoform X2 [K06247]
* Itga2b (100762814): integrin alpha-IIb isoform X2 [K06476]
* Itga2 (100774579): integrin alpha-2 isoform X2 [K06481]
* Itga3 (100758471): integrin alpha-3 isoform X1 [K06482]
* Itga6 (100769534): integrin alpha-6 isoform X1 [K06485]
* Itgav (100752313): integrin alpha-V isoform X2 [K06487]
* Rb1 (100752928): LOW QUALITY PROTEIN: retinoblastoma-associated protein isoform X2 [K06618]
* E2f3 (100754647): transcription factor E2F3 isoform X1 [K06620]
* Cdkn1b (100689401): cyclin-dependent kinase inhibitor 1B [K06624]
* Cdkn1a (103160601): cyclin-dependent kinase inhibitor 1 isoform X2 [K06625]
* Ccne1 (100753358): G1/S-specific cyclin-E1 isoform X2 [K06626]
* Ccne2 (100760464): G1/S-specific cyclin-E2 isoform X3 [K06626]
* Ikbkb (100750488): inhibitor of nuclear factor kappa-B kinase subunit beta isoform X1 [K07209; EC 2.7.11.10]
* Ikbkg (100759762): NF-kappa-B essential modulator isoform X6 [K07210]
* Rxra (100768377): retinoic acid receptor RXR-alpha isoform X2 [K08524]
* Rxrb (100759059): LOW QUALITY PROTEIN: retinoic acid receptor RXR-beta isoform X2 [K08525]
* Rxrg (100759819): retinoic acid receptor RXR-gamma [K08526]
* Rarb (100768698): retinoic acid receptor beta isoform X2 [K08528]
* 100751857: cytochrome c, somatic-like [K08738]
* 100754043: cytochrome c, somatic [K08738]
* 100757098: cytochrome c, somatic [K08738]
* 100764460: cytochrome c, testis-specific [K08738]
* 100768478: cytochrome c [K08738]
* 100773626: cytochrome c, somatic [K08738]
* 103160806: cytochrome c-like [K08738]
* 103164112: cytochrome c-like [K08738]
* 107977792: cytochrome c-like [K08738]
* E2f2 (100754522): transcription factor E2F2 isoform X2 [K09389]
* Traf4 (100762863): TNF receptor-associated factor 4 isoform X2 [K09848]
* Traf5 (100760758): TNF receptor-associated factor 5 isoform X1 [K09849]
* Ddb2 (100756705): LOW QUALITY PROTEIN: DNA damage-binding protein 2 [K10140]
* Zbtb17 (100754046): zinc finger and BTB domain-containing protein 17 isoform X2 [K10500]
* Ptgs2 (100751220): prostaglandin G/H synthase 2 [K11987; EC 1.14.99.1]
* Nos2 (100760062): nitric oxide synthase, inducible isoform X2 [K13241; EC 1.14.13.39]
* Bak1 (100689368): bcl-2 homologous antagonist/killer [K14021]
* Birc2 (100756596): baculoviral IAP repeat-containing protein 2 isoform X1 [K16060]
* 100761700: baculoviral IAP repeat-containing protein 3 isoform X2 [K16060]
* Birc7 (100758467): baculoviral IAP repeat-containing protein 7 [K16061]
* E2f1 (100758556): LOW QUALITY PROTEIN: transcription factor E2F1 isoform X2 [K17454]
